RNA processing > RNA export > mRNA export regulation > regulatory protein (LNO1)
Marchantia polymorpha, MapMan bin assignment (MapMan store resource 538)

Identifier: 16.3.4.3
Parent bin: RNA processing > RNA export > mRNA export regulation

Genes assigned to this bin (1):
- mapoly0022s0121
